# Pyrimidine metabolism - Nitratireductor thuwali
KEGG pathway ntu00240
Organism: Nitratireductor thuwali (Prokaryotes > Bacteria > Alphaproteobacteria > Nitratireductor)
The steps and any description are KEGG's general ones. This genome's genes are matched to them by orthology.
Class: Metabolism > Nucleotide metabolism

[Pyrimidine degradation, uracil => beta-alanine, thymine => 3-aminoisobutanoate (module M00046, complete in this genome)]
1. Uracil <=> 5,6-Dihydrouracil. 5,6-Dihydrouracil + NAD+ <=> Uracil + NADH + H+ (R00977, EC 1.3.1.1). Catalysed by dihydropyrimidine dehydrogenase (NAD+) subunit PreT: preT (NTH_00656); dihydropyrimidine dehydrogenase (NAD+) subunit PreA: preA (NTH_00655).
2. 5,6-Dihydrouracil <=> 3-Ureidopropionate. 5,6-Dihydrouracil + H2O <=> 3-Ureidopropionate (R02269, EC 3.5.2.2). Catalysed by dihydropyrimidinase: dht (NTH_00633).
3. 3-Ureidopropionate => beta-Alanine. 3-Ureidopropionate + H2O <=> beta-Alanine + CO2 + Ammonia (R00905, EC 3.5.1.6). Catalysed by beta-ureidopropionase / N-carbamoyl-L-amino-acid hydrolase: amaB_1 (NTH_00632), amaB_2 (NTH_01805), hyuC (NTH_03842).
4. New starting compound: Thymine <=> (R)-5,6-Dihydrothymine. (R)-5,6-Dihydrothymine + NAD+ <=> Thymine + NADH + H+ (R11026, EC 1.3.1.1). Catalysed by dihydropyrimidine dehydrogenase (NAD+) subunit PreT: preT; dihydropyrimidine dehydrogenase (NAD+) subunit PreA: preA.
5. (R)-5,6-Dihydrothymine <=> (R)-3-Ureidoisobutyrate. (R)-5,6-Dihydrothymine + H2O <=> (R)-3-Ureidoisobutyrate (R03055, EC 3.5.2.2). Catalysed by dihydropyrimidinase: dht.
6. (R)-3-Ureidoisobutyrate => (R)-3-Amino-2-methylpropanoate. (R)-3-Ureidoisobutyrate + H2O <=> (R)-3-Amino-2-methylpropanoate + CO2 + Ammonia (R04666, EC 3.5.1.6). Catalysed by beta-ureidopropionase / N-carbamoyl-L-amino-acid hydrolase: amaB_1, amaB_2, hyuC.

[Pyrimidine ribonucleotide biosynthesis, UMP => UDP/UTP,CDP/CTP (module M00052, complete in this genome)]
1. UMP <=> UDP. ATP + UMP <=> ADP + UDP (R00158, EC 2.7.4.22). Catalysed by uridylate kinase: pyrH (NTH_00238).
2. UDP <=> UTP. ATP + UDP <=> ADP + UTP (R00156, EC 2.7.4.6). Catalysed by nucleoside-diphosphate kinase: ndk (NTH_03546).
3. UTP => CTP. ATP + UTP + Ammonia <=> ADP + Orthophosphate + CTP (R00571, EC 6.3.4.2). Catalysed by CTP synthase: pyrG (NTH_03935). Alternatively: ATP + UTP + L-Glutamine + H2O <=> ADP + Orthophosphate + CTP + L-Glutamate (R00573, EC 6.3.4.2). Catalysed by CTP synthase: pyrG.
4. CTP <=> CDP. ATP + CDP <=> ADP + CTP (R00570, EC 2.7.4.6). Catalysed by nucleoside-diphosphate kinase: ndk.

[De novo pyrimidine biosynthesis, glutamine (+ PRPP) => UMP (module M00051, partly present)]
1. L-Glutamine => Carbamoyl phosphate. 2 ATP + L-Glutamine + HCO3- + H2O <=> 2 ADP + Orthophosphate + L-Glutamate + Carbamoyl phosphate (R00575, EC 6.3.5.5). Catalysed by carbamoyl-phosphate synthase large subunit: carB (NTH_00713); carbamoyl-phosphate synthase small subunit: carA (NTH_00707).
2. Carbamoyl phosphate => N-Carbamoyl-L-aspartate. Carbamoyl phosphate + L-Aspartate <=> Orthophosphate + N-Carbamoyl-L-aspartate (R01397, EC 2.1.3.2). Catalysed by aspartate carbamoyltransferase catalytic subunit: pyrB (NTH_00267).
3. N-Carbamoyl-L-aspartate <=> (S)-Dihydroorotate. (S)-Dihydroorotate + H2O <=> N-Carbamoyl-L-aspartate (R01993, EC 3.5.2.3). Catalysed by dihydroorotase: pyrC_1 (NTH_00268), pyrC_2 (NTH_00692), dan (NTH_03155).
4. (S)-Dihydroorotate <=> Orotate. (S)-Dihydroorotate + Quinone <=> Orotate + Hydroquinone (R01868, EC 1.3.5.2). Catalysed by dihydroorotate dehydrogenase: pyrD_1 (NTH_02563). Alternatively: (S)-Dihydroorotate + NAD+ <=> Orotate + H+ + NADH (R01869, EC 1.3.1.14). Catalysed by dihydroorotate dehydrogenase electron transfer subunit: pyrK (NTH_03840); dihydroorotate dehydrogenase (NAD+) catalytic subunit: pyrD_2 (NTH_03841).
5. Orotate + 5-Phospho-alpha-D-ribose 1-diphosphate <=> Orotidine 5'-phosphate. Orotidine 5'-phosphate + Diphosphate <=> Orotate + 5-Phospho-alpha-D-ribose 1-diphosphate (R01870, EC 2.4.2.10). Catalysed by orotate phosphoribosyltransferase: pyrE_1 (NTH_00691).
6. Orotidine 5'-phosphate => UMP. Orotidine 5'-phosphate <=> UMP + CO2 (R00965, EC 4.1.1.23). Catalysed by orotidine-5'-phosphate decarboxylase: pyrF (NTH_02107).

[Pyrimidine deoxyribonucleotide biosynthesis, UDP => dTTP (module M00938, partly present)]
1. UDP => dUDP. dUDP + Thioredoxin disulfide + H2O <=> Thioredoxin + UDP (R02018, EC 1.17.4.1). Catalysed by ribonucleoside-diphosphate reductase alpha chain: nrdJ (NTH_03764).
2. dUDP <=> dUTP. ATP + dUDP <=> ADP + dUTP (R02331, EC 2.7.4.6). Catalysed by nucleoside-diphosphate kinase: ndk.
3. dUTP => dUMP. dUTP + H2O <=> dUMP + Diphosphate (R02100, EC 3.6.1.23). Catalysed by dUTP diphosphatase: dut (NTH_02443).
4. dUMP => dTMP. dUMP + 5,10-Methylenetetrahydrofolate <=> Dihydrofolate + dTMP (R02101, EC 2.1.1.45). Catalysed by thymidylate synthase: thyA (NTH_00543).
5. dTMP => dTDP. ATP + dTMP <=> ADP + dTDP (R02094, EC 2.7.4.9). Catalysed by dTMP kinase: tmk_2 (NTH_03973).
6. dTDP <=> dTTP. ATP + dTDP <=> ADP + dTTP (R02093, EC 2.7.4.6). Catalysed by nucleoside-diphosphate kinase: ndk.

[Deoxyribonucleotide biosynthesis, ADP/GDP/CDP/UDP => dATP/dGTP/dCTP/dUTP (module M00053, partly present)]
1. ADP => dADP. dADP + Thioredoxin disulfide + H2O <=> Thioredoxin + ADP (R02017, EC 1.17.4.1). Catalysed by ribonucleoside-diphosphate reductase alpha chain: nrdJ.
2. dADP => dATP. ATP + dADP <=> ADP + dATP (R01137, EC 2.7.4.6). Catalysed by nucleoside-diphosphate kinase: ndk.
3. New starting compound: GDP => dGDP. dGDP + Thioredoxin disulfide + H2O <=> GDP + Thioredoxin (R02019, EC 1.17.4.1). Catalysed by ribonucleoside-diphosphate reductase alpha chain: nrdJ.
4. dGDP => dGTP. ATP + dGDP <=> ADP + dGTP (R01857, EC 2.7.4.6). Catalysed by nucleoside-diphosphate kinase: ndk.
5. New starting compound: CDP => dCDP. dCDP + Thioredoxin disulfide + H2O <=> Thioredoxin + CDP (R02024, EC 1.17.4.1). Catalysed by ribonucleoside-diphosphate reductase alpha chain: nrdJ.
6. dCDP <=> dCTP. ATP + dCDP <=> ADP + dCTP (R02326, EC 2.7.4.6). Catalysed by nucleoside-diphosphate kinase: ndk.
7. New starting compound: UDP => dUDP. Reaction R02018 (nrdJ), as in step 1 of module M00938.
8. dUDP <=> dUTP. Reaction R02331 (ndk), as in step 2 of module M00938.

[Further reactions]
* Uracil => UMP. UMP + Diphosphate <=> Uracil + 5-Phospho-alpha-D-ribose 1-diphosphate (R00966, EC 2.4.2.9). Catalysed by uracil phosphoribosyltransferase: upp (NTH_02166).
* UMP => Uridine. UMP + H2O <=> Uridine + Orthophosphate (R00963, EC 3.1.3.5). Catalysed by 5'/3'-nucleotidase: surE_1 (NTH_03821), surE_2 (NTH_04407); 5'-nucleotidase / UDP-sugar diphosphatase: yfkN_1 (NTH_01317).
* Uracil <=> Pseudouridine 5'-phosphate. Uracil + D-Ribose 5-phosphate <=> Pseudouridine 5'-phosphate + H2O (R01055, EC 4.2.1.70). Catalysed by pseudouridylate synthase: psuG (NTH_03707).
* dUMP => dUDP. ATP + dUMP <=> ADP + dUDP (R02098, EC 2.7.4.9). Catalysed by dTMP kinase: tmk_2.
* dUMP => Deoxyuridine. dUMP + H2O <=> Deoxyuridine + Orthophosphate (R02102, EC 3.1.3.5, 3.1.3.89). Catalysed by 5'/3'-nucleotidase: surE_1, surE_2; 5'-nucleotidase: NTH_03490; 5'-nucleotidase / UDP-sugar diphosphatase: yfkN_1.
* Deoxyuridine => dUMP. ATP + Deoxyuridine <=> ADP + dUMP (R02099, EC 2.7.1.21). Catalysed by thymidine kinase: tdk (NTH_00866).
* Deoxyuridine <=> Uracil. Deoxyuridine + Orthophosphate <=> Uracil + 2-Deoxy-D-ribose 1-phosphate (R02484, EC 2.4.2.4). Catalysed by thymidine phosphorylase: deoA (NTH_02224).
* dTMP => Thymidine. dTMP + H2O <=> Thymidine + Orthophosphate (R01569, EC 3.1.3.5, 3.1.3.89). Catalysed by 5'/3'-nucleotidase: surE_1, surE_2; 5'-nucleotidase: NTH_03490; 5'-nucleotidase / UDP-sugar diphosphatase: yfkN_1.
* Thymidine => dTMP. ATP + Thymidine <=> ADP + dTMP (R01567, EC 2.7.1.21). Catalysed by thymidine kinase: tdk.
* Thymidine <=> Thymine + 2-Deoxy-D-ribose 1-phosphate. Thymidine + Orthophosphate <=> Thymine + 2-Deoxy-D-ribose 1-phosphate (R01570, EC 2.4.2.4). Catalysed by thymidine phosphorylase: deoA.
* dTTP => dTMP. dTTP + H2O <=> dTMP + Diphosphate (R11323, EC 3.6.1.9, 3.6.1.-). Catalysed by nucleoside triphosphate diphosphatase: mazG (NTH_03962); nucleoside triphosphate pyrophosphatase: yceF (NTH_02049), yhdE (NTH_03570).
* UTP => UMP. UTP + H2O <=> UMP + Diphosphate (R00662, EC 3.6.1.9, 3.6.1.-). Catalysed by nucleoside triphosphate diphosphatase: mazG; nucleoside triphosphate pyrophosphatase: yceF, yhdE.
* CTP => CMP. CTP + H2O <=> CMP + Diphosphate (R00515, EC 3.6.1.9, 3.6.1.-). Catalysed by nucleoside triphosphate diphosphatase: mazG; nucleoside triphosphate pyrophosphatase: yceF, yhdE.
* Cytosine => Uracil. Cytosine + H2O <=> Uracil + Ammonia (R00974, EC 3.5.4.1). Catalysed by cytosine/creatinine deaminase: codA (NTH_00105).
* CMP => Cytidine. CMP + H2O <=> Cytidine + Orthophosphate (R00511, EC 3.1.3.5). Catalysed by 5'/3'-nucleotidase: surE_1, surE_2; 5'-nucleotidase / UDP-sugar diphosphatase: yfkN_1.
* CMP <=> CDP. ATP + CMP <=> ADP + CDP (R00512, EC 2.7.4.25). Catalysed by CMP/dCMP kinase: cmk_1 (NTH_02175).
* dCMP => Deoxycytidine. dCMP + H2O <=> Deoxycytidine + Orthophosphate (R01664, EC 3.1.3.5, 3.1.3.89). Catalysed by 5'/3'-nucleotidase: surE_1, surE_2; 5'-nucleotidase: NTH_03490; 5'-nucleotidase / UDP-sugar diphosphatase: yfkN_1.
* dCMP <=> dCDP. ATP + dCMP <=> ADP + dCDP (R01665, EC 2.7.4.25). Catalysed by CMP/dCMP kinase: cmk_1.
* 2'-Deoxy-5-hydroxymethylcytidine-5'-diphosphate => 2'-Deoxy-5-hydroxymethylcytidine-5'-triphosphate. 2'-Deoxy-5-hydroxymethylcytidine-5'-diphosphate + ATP <=> 2'-Deoxy-5-hydroxymethylcytidine-5'-triphosphate + ADP (R00139, EC 2.7.4.6). Catalysed by nucleoside-diphosphate kinase: ndk.
* Deoxycytidine => Deoxyuridine. Deoxycytidine + H2O <=> Deoxyuridine + Ammonia (R02485, EC 3.5.4.5). Catalysed by cytidine deaminase: cdd (NTH_02222).
* dCTP => dUTP. dCTP + H2O <=> dUTP + Ammonia (R02325, EC 3.5.4.13). Catalysed by dCTP deaminase: dcd_1 (NTH_02555).
* Cytidine => Uridine. Cytidine + H2O <=> Uridine + Ammonia (R01878, EC 3.5.4.5). Catalysed by cytidine deaminase: cdd.
* 5-Methylcytosine => Thymine. 5-Methylcytosine + H2O <=> Thymine + Ammonia (R01411, EC 3.5.4.1). Catalysed by cytosine/creatinine deaminase: codA.
* 2',3'-Cyclic UMP => 3'-UMP. 2',3'-Cyclic UMP + H2O <=> 3'-UMP (R03538, EC 3.1.4.16). Catalysed by 2',3'-cyclic-nucleotide 2'-phosphodiesterase / 3'-nucleotidase: yfkN_2 (NTH_03790); 2',3'-cyclic-nucleotide 2'-phosphodiesterase: NTH_01741.
* 3'-UMP => Uridine. 3'-UMP + H2O <=> Uridine + Orthophosphate (R01877, EC 3.1.3.6). Catalysed by 2',3'-cyclic-nucleotide 2'-phosphodiesterase / 3'-nucleotidase: yfkN_2; 5'/3'-nucleotidase: surE_1, surE_2.
* 2',3'-Cyclic CMP => 3'-CMP. 2',3'-Cyclic CMP + H2O <=> 3'-CMP (R03929, EC 3.1.4.16). Catalysed by 2',3'-cyclic-nucleotide 2'-phosphodiesterase / 3'-nucleotidase: yfkN_2; 2',3'-cyclic-nucleotide 2'-phosphodiesterase: NTH_01741.
* 3'-CMP => Cytidine. 3'-CMP + H2O <=> Cytidine + Orthophosphate (R02370, EC 3.1.3.6). Catalysed by 2',3'-cyclic-nucleotide 2'-phosphodiesterase / 3'-nucleotidase: yfkN_2; 5'/3'-nucleotidase: surE_1, surE_2.

[Modules complete in this genome]
* Pyrimidine degradation, uracil => beta-alanine, thymine => 3-aminoisobutanoate (M00046)
* Pyrimidine ribonucleotide biosynthesis, UMP => UDP/UTP,CDP/CTP (M00052)
